Protein glycosylation in Fusarium globosum

Class: Protein modification. Proteins placed by automatic annotation (unreviewed entries).

Member: UDP-N-acetylglucosamine--dolichyl-phosphate N-acetylglucosaminephosphotransferase (EC 2.7.8.15). Genes: FGLOB1_13386 (A0A8H6CY71)
  a di-trans,poly-cis-dolichyl phosphate + UDP-N-acetyl-alpha-D-glucosamine = an N-acetyl-alpha-D-glucosaminyl-diphospho-di-trans,poly-cis-dolichol + UMP [RHEA:13289]
Member: dolichyldiphosphatase (EC 3.6.1.43). Genes: FGLOB1_5864 (A0A8H5YDD8)
  a di-trans,poly-cis-dolichyl diphosphate + H2O = a di-trans,poly-cis-dolichyl phosphate + phosphate + H(+) [RHEA:14385]
Member: dolichyl-phosphate-mannose--protein mannosyltransferase (EC 2.4.1.109). Genes: FGLOB1_2314 (A0A8H5YR46)
  a di-trans,poly-cis-dolichyl beta-D-mannosyl phosphate + L-seryl-[protein] = 3-O-(alpha-D-mannosyl)-L-seryl-[protein] + a di-trans,poly-cis-dolichyl phosphate + H(+) [RHEA:17377]
  a di-trans,poly-cis-dolichyl beta-D-mannosyl phosphate + L-threonyl-[protein] = 3-O-(alpha-D-mannosyl)-L-threonyl-[protein] + a di-trans,poly-cis-dolichyl phosphate + H(+) [RHEA:53396]
Member: dolichyl-phosphate beta-D-mannosyltransferase (EC 2.4.1.83). Genes: FGLOB1_4469 (A0A8H5YJQ8)
  a di-trans,poly-cis-dolichyl phosphate + GDP-alpha-D-mannose = a di-trans,poly-cis-dolichyl beta-D-mannosyl phosphate + GDP [RHEA:21184]
Member: dolichyl-diphosphooligosaccharide--protein glycotransferase (EC 2.4.99.18). Genes: FGLOB1_3071 (A0A8H5YMY5)
  a di-trans,poly-cis-dolichyl diphosphooligosaccharide + L-asparaginyl-[protein] = N(4)-(oligosaccharide-(1->4)-N-acetyl-beta-D-glucosaminyl-(1->4)-N-acetyl-beta-D-glucosaminyl)-L-asparaginyl-[protein] + a di-trans,poly-cis-dolichyl diphosphate + H(+) [RHEA:22980]
Member: GDP-Man:Man2GlcNAc2-PP-dolichol alpha-1,6-mannosyltransferase (EC 2.4.1.257); GDP-Man:Man1GlcNAc2-PP-dolichol alpha-1,3-mannosyltransferase (EC 2.4.1.132). Genes: FGLOB1_1004 (A0A8H5YYA2)
  an alpha-D-Man-(1->3)-beta-D-Man-(1->4)-beta-D-GlcNAc-(1->4)-alpha-D-GlcNAc-diphospho-di-trans,poly-cis-dolichol + GDP-alpha-D-mannose = an alpha-D-Man-(1->3)-[alpha-D-Man-(1->6)]-beta-D-Man-(1->4)-beta-D-GlcNAc-(1->4)-alpha-D-GlcNAc-diphospho-di-trans,poly-cis-dolichol + GDP + H(+) [RHEA:29519]
  a beta-D-Man-(1->4)-beta-D-GlcNAc-(1->4)-alpha-D-GlcNAc-diphospho-di-trans,poly-cis-dolichol + GDP-alpha-D-mannose = an alpha-D-Man-(1->3)-beta-D-Man-(1->4)-beta-D-GlcNAc-(1->4)-alpha-D-GlcNAc-diphospho-di-trans,poly-cis-dolichol + GDP + H(+) [RHEA:29515]
Member: GDP-Man:Man3GlcNAc2-PP-dolichol alpha-1,2-mannosyltransferase (EC 2.4.1.131). Genes: FGLOB1_7941 (A0A8H6D6S6)
  an alpha-D-Man-(1->3)-[alpha-D-Man-(1->6)]-beta-D-Man-(1->4)-beta-D-GlcNAc-(1->4)-alpha-D-GlcNAc-diphospho-di-trans,poly-cis-dolichol + 2 GDP-alpha-D-mannose = an alpha-D-Man-(1->2)-alpha-D-Man-(1->2)-alpha-D-Man-(1->3)-[alpha-D-Man-(1->6)]-beta-D-Man-(1->4)-beta-D-GlcNAc-(1->4)-alpha-D-GlcNAc-diphospho-di-trans,poly-cis-dolichol + 2 GDP + 2 H(+) [RHEA:29523]
Member: dolichyl-P-Man:Man5GlcNAc2-PP-dolichol alpha-1,3-mannosyltransferase (EC 2.4.1.258). Genes: FGLOB1_12512 (A0A8H5XQ98)
  an alpha-D-Man-(1->2)-alpha-D-Man-(1->2)-alpha-D-Man-(1->3)-[alpha-D-Man-(1->6)]-beta-D-Man-(1->4)-beta-D-GlcNAc-(1->4)-alpha-D-GlcNAc-diphospho-di-trans,poly-cis-dolichol + a di-trans,poly-cis-dolichyl beta-D-mannosyl phosphate = an alpha-D-Man-(1->2)-alpha-D-Man-(1->2)-alpha-D-Man-(1->3)-[alpha-D-Man-(1->3)-alpha-D-Man-(1->6)]-beta-D-Man-(1->4)-beta-D-GlcNAc-(1->4)-alpha-D-GlcNAc-diphospho-di-trans,poly-cis-dolichol + a di-trans,poly-cis-dolichyl phosphate + H(+) [RHEA:29527]
Member: dolichyl-P-Man:Man7GlcNAc2-PP-dolichol alpha-1,6-mannosyltransferase (EC 2.4.1.260). Genes: FGLOB1_6899 (A0A8H6D7T2)
  an alpha-D-Man-(1->2)-alpha-D-Man-(1->2)-alpha-D-Man-(1->3)-[alpha-D-Man-(1->2)-alpha-D-Man-(1->3)-alpha-D-Man-(1->6)]-beta-D-Man-(1->4)-beta-D-GlcNAc-(1->4)-alpha-D-GlcNAc-diphospho-di-trans,poly-cis-dolichol + a di-trans,poly-cis-dolichyl beta-D-mannosyl phosphate = an alpha-D-Man-(1->2)-alpha-D-Man-(1->2)-alpha-D-Man-(1->3)-[alpha-D-Man-(1->2)-alpha-D-Man-(1->3)-[alpha-D-Man-(1->6)]-alpha-D-Man-(1->6)]-beta-D-Man-(1->4)-beta-D-GlcNAc-(1->4)-alpha-D-GlcNAc-diphospho-di-trans,poly-cis-dolichol + a di-trans,poly-cis-dolichyl phosphate + H(+) [RHEA:29535]
Member: dolichyl-P-Glc:Glc2Man9GlcNAc2-PP-dolichol alpha-1,2-glucosyltransferase (EC 2.4.1.256). Genes: FGLOB1_10494 (A0A8H6D237)
  an alpha-D-Glc-(1->3)-alpha-D-Glc-(1->3)-alpha-D-Man-(1->2)-alpha-D-Man-(1->2)-alpha-D-Man-(1->3)-[alpha-D-Man-(1->2)-alpha-D-Man-(1->3)-[alpha-D-Man-(1->2)-alpha-D-Man-(1->6)]-alpha-D-Man-(1->6)]-beta-D-Man-(1->4)-beta-D-GlcNAc-(1->4)-alpha-D-GlcNAc-diphospho-di-trans,poly-cis-dolichol + a di-trans,poly-cis-dolichyl beta-D-glucosyl phosphate = a alpha-D-Glc-(1->2)-alpha-D-Glc-(1->3)-alpha-D-Glc-(1->3)-alpha-D-Man-(1->2)-alpha-D-Man-(1->2)-alpha-D-Man-(1->3)-[alpha-D-Man-(1->2)-alpha-D-Man-(1->3)-[alpha-D-Man-(1->2)-alpha-D-Man-(1->6)]-alpha-D-Man-(1->6)]-beta-D-Man-(1->4)-beta-D-GlcNAc-(1->4)-alpha-D-GlcNAc-diphospho-di-trans,poly-cis-dolichol + a di-trans,poly-cis-dolichyl phosphate + H(+) [RHEA:29543]
Member: dolichyl-P-Glc:Glc1Man9GlcNAc2-PP-dolichol alpha-1,3-glucosyltransferase (EC 2.4.1.265). Genes: FGLOB1_876 (A0A8H5YYW8)
  an alpha-D-Glc-(1->3)-alpha-D-Man-(1->2)-alpha-D-Man-(1->2)-alpha-D-Man-(1->3)-[alpha-D-Man-(1->2)-alpha-D-Man-(1->3)-[alpha-D-Man-(1->2)-alpha-D-Man-(1->6)]-alpha-D-Man-(1->6)]-beta-D-Man-(1->4)-beta-D-GlcNAc-(1->4)-alpha-D-GlcNAc-diphospho-di-trans,poly-cis-dolichol + a di-trans,poly-cis-dolichyl beta-D-glucosyl phosphate = an alpha-D-Glc-(1->3)-alpha-D-Glc-(1->3)-alpha-D-Man-(1->2)-alpha-D-Man-(1->2)-alpha-D-Man-(1->3)-[alpha-D-Man-(1->2)-alpha-D-Man-(1->3)-[alpha-D-Man-(1->2)-alpha-D-Man-(1->6)]-alpha-D-Man-(1->6)]-beta-D-Man-(1->4)-beta-D-GlcNAc-(1->4)-alpha-D-GlcNAc-diphospho-di-trans,poly-cis-dolichol + a di-trans,poly-cis-dolichyl phosphate + H(+) [RHEA:31307]
Member: ditrans,polycis-polyprenyl diphosphate synthase [(2E,6E)-farnesyl diphosphate specific] (EC 2.5.1.87). Genes: FGLOB1_12015 (A0A8H5XRE3)
  n isopentenyl diphosphate + (2E,6E)-farnesyl diphosphate = a di-trans,poly-cis-polyprenyl diphosphate + n diphosphate [RHEA:53008]
Member: dolichyl-phosphate-mannose--protein mannosyltransferase (EC 2.4.1.109). Genes: FGLOB1_2201 (A0A8H5YT72), FGLOB1_1274 (A0A8H5YUP8)
  a di-trans,poly-cis-dolichyl beta-D-mannosyl phosphate + L-threonyl-[protein] = 3-O-(alpha-D-mannosyl)-L-threonyl-[protein] + a di-trans,poly-cis-dolichyl phosphate + H(+) [RHEA:53396]
  a di-trans,poly-cis-dolichyl beta-D-mannosyl phosphate + L-seryl-[protein] = 3-O-(alpha-D-mannosyl)-L-seryl-[protein] + a di-trans,poly-cis-dolichyl phosphate + H(+) [RHEA:17377]
Member: mannosyl-oligosaccharide 1,2-alpha-mannosidase (EC 3.2.1.113). Genes: FGLOB1_12587 (A0A8H5XPV7), FGLOB1_2309 (A0A8H5YT48)
  N(4)-(alpha-D-Man-(1->2)-alpha-D-Man-(1->2)-alpha-D-Man-(1->3)-[alpha-D-Man-(1->2)-alpha-D-Man-(1->3)-[alpha-D-Man-(1->2)-alpha-D-Man-(1->6)]-alpha-D-Man-(1->6)]-beta-D-Man-(1->4)-beta-D-GlcNAc-(1->4)-beta-D-GlcNAc)-L-asparaginyl-[protein] (N-glucan mannose isomer 9A1,2,3B1,2,3) + 4 H2O = N(4)-(alpha-D-Man-(1->3)-[alpha-D-Man-(1->3)-[alpha-D-Man-(1->6)]-alpha-D-Man-(1->6)]-beta-D-Man-(1->4)-beta-D-GlcNAc-(1->4)-beta-D-GlcNAc)-L-asparaginyl-[protein] (N-glucan mannose isomer 5A1,2) + 4 beta-D-mannose [RHEA:56008]
  N(4)-(alpha-D-Man-(1->2)-alpha-D-Man-(1->2)-alpha-D-Man-(1->3)-[alpha-D-Man-(1->3)-[alpha-D-Man-(1->2)-alpha-D-Man-(1->6)]-alpha-D-Man-(1->6)]-beta-D-Man-(1->4)-beta-D-GlcNAc-(1->4)-beta-D-GlcNAc)-L-asparaginyl-[protein] (N-glucan mannose isomer 8A1,2,3B1,3) + 3 H2O = N(4)-(alpha-D-Man-(1->3)-[alpha-D-Man-(1->3)-[alpha-D-Man-(1->6)]-alpha-D-Man-(1->6)]-beta-D-Man-(1->4)-beta-D-GlcNAc-(1->4)-beta-D-GlcNAc)-L-asparaginyl-[protein] (N-glucan mannose isomer 5A1,2) + 3 beta-D-mannose [RHEA:56028]
Member: mannosyl-oligosaccharide 1,2-alpha-mannosidase (EC 3.2.1.113). Genes: FGLOB1_7235 (A0A8H5Y737)
  N(4)-(alpha-D-Man-(1->2)-alpha-D-Man-(1->2)-alpha-D-Man-(1->3)-[alpha-D-Man-(1->3)-[alpha-D-Man-(1->2)-alpha-D-Man-(1->6)]-alpha-D-Man-(1->6)]-beta-D-Man-(1->4)-beta-D-GlcNAc-(1->4)-beta-D-GlcNAc)-L-asparaginyl-[protein] (N-glucan mannose isomer 8A1,2,3B1,3) + 3 H2O = N(4)-(alpha-D-Man-(1->3)-[alpha-D-Man-(1->3)-[alpha-D-Man-(1->6)]-alpha-D-Man-(1->6)]-beta-D-Man-(1->4)-beta-D-GlcNAc-(1->4)-beta-D-GlcNAc)-L-asparaginyl-[protein] (N-glucan mannose isomer 5A1,2) + 3 beta-D-mannose [RHEA:56028]
  N(4)-(alpha-D-Man-(1->2)-alpha-D-Man-(1->2)-alpha-D-Man-(1->3)-[alpha-D-Man-(1->2)-alpha-D-Man-(1->3)-[alpha-D-Man-(1->2)-alpha-D-Man-(1->6)]-alpha-D-Man-(1->6)]-beta-D-Man-(1->4)-beta-D-GlcNAc-(1->4)-beta-D-GlcNAc)-L-asparaginyl-[protein] (N-glucan mannose isomer 9A1,2,3B1,2,3) + 4 H2O = N(4)-(alpha-D-Man-(1->3)-[alpha-D-Man-(1->3)-[alpha-D-Man-(1->6)]-alpha-D-Man-(1->6)]-beta-D-Man-(1->4)-beta-D-GlcNAc-(1->4)-beta-D-GlcNAc)-L-asparaginyl-[protein] (N-glucan mannose isomer 5A1,2) + 4 beta-D-mannose [RHEA:56008]
Member: polyprenal reductase (EC 1.3.1.94). Genes: FGLOB1_14401 (A0A8H5XGZ5)
  a di-trans,poly-cis-dolichal + NADP(+) = a di-trans,poly-cis-polyprenal + NADPH + H(+) [RHEA:80727]
Other members. Genes: FGLOB1_14279 (A0A8H5XHR8), FGLOB1_13567 (A0A8H5XME8), FGLOB1_12865 (A0A8H5XPJ7), FGLOB1_12223 (A0A8H5XQV7), FGLOB1_10685 (A0A8H5XUW5), FGLOB1_8540 (A0A8H5Y3W2), FGLOB1_7777 (A0A8H5Y6C0), FGLOB1_6385 (A0A8H5YB93), FGLOB1_4401 (A0A8H5YI88), FGLOB1_1613 (A0A8H5YTU5), FGLOB1_1696 (A0A8H5YVW7), FGLOB1_515 (A0A8H5YYA1), FGLOB1_11999 (A0A8H6CZZ7), FGLOB1_10655 (A0A8H6D2M3), FGLOB1_7792 (A0A8H6D6S9), FGLOB1_3463 (A0A8H6DFD1)
